Monobactam biosynthesis - Erythrobacteraceae bacterium WH01K
KEGG pathway ebk00261
Organism: Erythrobacteraceae bacterium WH01K (Prokaryotes > Bacteria > Alphaproteobacteria > unclassified Erythrobacteraceae)
Derived from the reference map by orthology, which does not show that the pathway is active here.
Only part of this genome's gene assignments is listed here.
Class: Metabolism > Biosynthesis of other secondary metabolites

Monobactams are beta-lactam antibiotics containing a monocyclic beta-lactam nucleus, which is structurally different from penicillin and cephalosporin core structures with another fused ring. This diagram shows biosynthesis of nocardicin A, a naturally occurring monobactam, via the pentapeptide formed by condensation of L-4-hydroxyphenylglycine (L-pHPG), L-arginine and L-serine. Other naturally occurring monobactams are also shown but the biosynthetic pathway is not yet fully characterized. Sulfazecin and other 3-aminomonobactamic acid derivatives are derived from serine or threonine, and tabtoxinine-beta-lactam is a phytotoxin. Aztreonam, a synthetic monobactam originally isolated as SQ 26,180 from Chromobacterium violaceum, is the first clinically used monobactam.

Reactions
  Sulfate => Adenylyl sulfate. ATP + Sulfate <=> Diphosphate + Adenylyl sulfate (R00529, EC 2.7.7.4). Catalysed by bifunctional enzyme CysN/CysC: cysN (PF049_04635); sulfate adenylyltransferase subunit 2: cysD (PF049_04640).
  Pyruvate + L-Aspartate 4-semialdehyde => (2S,4S)-4-Hydroxy-2,3,4,5-tetrahydrodipicolinate. L-Aspartate 4-semialdehyde + Pyruvate <=> (2S,4S)-4-Hydroxy-2,3,4,5-tetrahydrodipicolinate + H2O (R10147, EC 4.3.3.7). Catalysed by 4-hydroxy-tetrahydrodipicolinate synthase: dapA (PF049_10570).
  (2S,4S)-4-Hydroxy-2,3,4,5-tetrahydrodipicolinate => 2,3,4,5-Tetrahydrodipicolinate. 2,3,4,5-Tetrahydrodipicolinate + NAD+ + H2O <=> (2S,4S)-4-Hydroxy-2,3,4,5-tetrahydrodipicolinate + NADH + H+ (R04198, EC 1.17.1.8). Catalysed by 4-hydroxy-tetrahydrodipicolinate reductase: dapB (PF049_00020).
  (2S,4S)-4-Hydroxy-2,3,4,5-tetrahydrodipicolinate => 2,3,4,5-Tetrahydrodipicolinate. 2,3,4,5-Tetrahydrodipicolinate + NADP+ + H2O <=> (2S,4S)-4-Hydroxy-2,3,4,5-tetrahydrodipicolinate + NADPH + H+ (R04199, EC 1.17.1.8). Catalysed by 4-hydroxy-tetrahydrodipicolinate reductase: dapB.

Other genes on the map
  PF049_10245: aspartate-semialdehyde dehydrogenase [K00133; EC 1.2.1.11]
